23S rRNA modification in Nibribacter ruber BT10

Genome GCF_009913235.1 (Bacteroidota); 5 of 12 orthologous groups present.

- RlmF, 23S rRNA A1618 N6-methylase RlmF (COG3129; EC 2.1.1.181): GU926_RS04605 (WP_160689460.1, 325 aa)
- RlmK, 23S rRNA G2069 N7-methylase RlmK or C1962 C5-methylase RlmI (COG1092; EC 2.1.1.264): GU926_RS11750 (WP_160692076.1, 395 aa), GU926_RS15530 (WP_160693477.1, 295 aa)
- RlmL, 23S rRNA G2445 N2-methylase RlmL (COG0116; EC 2.1.1.173): GU926_RS00705 (WP_160688055.1, 391 aa)
- RlmN, 23S rRNA A2503 and tRNA A37 adenine C2-methylase RlmN (COG0820; EC 2.1.1.192): GU926_RS09630 (WP_160691318.1, 360 aa)
- RluA, 23S rRNA- or tRNA-specific pseudouridine synthase RluA (COG0564; EC 5.4.99.28;EC 5.4.99.29): GU926_RS00595 (WP_160688017.1, 247 aa), GU926_RS13530 (WP_160692762.1, 353 aa), GU926_RS15675 (WP_160693522.1, 237 aa), GU926_RS16010 (WP_160693633.1, 227 aa)
Not found in this genome: RlmE (COG0293), RlmH (COG1576), RlmJ (COG2961), RlmM (COG2933), RlhA (COG0826), MrnC (COG1939), YhaM (COG3481)
